Organism: Cyanistes caeruleus. Proteins placed by automatic annotation (unreviewed entries).

Member: dihydropyrimidine dehydrogenase (NADP(+)) (EC 1.3.1.2). Genes: DPYD (A0A8C0TYS7)
  5,6-dihydrothymine + NADP(+) = thymine + NADPH + H(+) [RHEA:58284]
  5,6-dihydrouracil + NADP(+) = uracil + NADPH + H(+) [RHEA:18093]

Pathway: beta-alanine biosynthesis (amino-acid biosynthesis) in Cyanistes caeruleus.
